Organism: Candidatus Syntrophocurvum alkaliphilum. Proteins placed by automatic annotation (unreviewed entries).

Sub-pathway: malonyl-CoA from acetyl-CoA
Step 1 of 1: biotin carboxylase (EC 6.3.4.14). Genes: SYNTR_0366 (A0A6I6DH51)
  N(6)-biotinyl-L-lysyl-[protein] + hydrogencarbonate + ATP = N(6)-carboxybiotinyl-L-lysyl-[protein] + ADP + phosphate + H(+) [RHEA:13501]
Step 1 of 1: acetyl-CoA carboxytransferase (EC 2.1.3.15). Genes: accA (SYNTR_0115, A0A6I6DDM3), accD (SYNTR_0116, A0A6I6DGA7)
  N(6)-carboxybiotinyl-L-lysyl-[protein] + acetyl-CoA = N(6)-biotinyl-L-lysyl-[protein] + malonyl-CoA [RHEA:54728]

Pathway: malonyl-CoA biosynthesis (lipid metabolism) in Candidatus Syntrophocurvum alkaliphilum.
